PpGpp biosynthesis in Methylococcus geothermalis

Class: Purine metabolism. Proteins placed by automatic annotation (unreviewed entries).

Sub-pathway: ppGpp from GDP
Step 1 of 1: guanosine-3',5'-bis(diphosphate) 3'-diphosphatase (EC 3.1.7.2). Genes: GNH96_07030 (A0A858Q7G5)
  guanosine 3',5'-bis(diphosphate) + H2O = GDP + diphosphate + H(+) [RHEA:14253]
